Riboflavin biosynthesis in Fictibacillus phosphorivorans

Class: Cofactor biosynthesis. Proteins placed by automatic annotation (unreviewed entries).

Sub-pathway: 2-hydroxy-3-oxobutyl phosphate from D-ribulose 5-phosphate
Step 1 of 1: 3,4-dihydroxy-2-butanone-4-phosphate synthase (EC 4.1.99.12); GTP cyclohydrolase II (EC 3.5.4.25). Genes: ribBA (ABE65_003380, A0A160IJF9), ribBA (AWM68_04735, A0A165NQ54)
  D-ribulose 5-phosphate = (2S)-2-hydroxy-3-oxobutyl phosphate + formate + H(+) [RHEA:18457]
  GTP + 4 H2O = 2,5-diamino-6-hydroxy-4-(5-phosphoribosylamino)-pyrimidine + formate + 2 phosphate + 3 H(+) [RHEA:23704]

Sub-pathway: 5-amino-6-(D-ribitylamino)uracil from GTP
Step 1 of 4: GTP cyclohydrolase II (EC 3.5.4.25). Genes: ABE65_003300 (A0A160IKU7), AWM68_04650 (A0A165NQ00)
  GTP + 4 H2O = 2,5-diamino-6-hydroxy-4-(5-phosphoribosylamino)-pyrimidine + formate + 2 phosphate + 3 H(+) [RHEA:23704]
Step 2 of 4: diaminohydroxyphosphoribosylaminopyrimidine deaminase (EC 3.5.4.26); 5-amino-6-(5-phosphoribosylamino)uracil reductase (EC 1.1.1.193). Genes: ABE65_003295 (A0A160IJB9), AWM68_04645 (A0A163RM49)
  2,5-diamino-6-hydroxy-4-(5-phosphoribosylamino)-pyrimidine + H2O + H(+) = 5-amino-6-(5-phospho-D-ribosylamino)uracil + NH4(+) [RHEA:21868]
  5-amino-6-(5-phospho-D-ribitylamino)uracil + NADP(+) = 5-amino-6-(5-phospho-D-ribosylamino)uracil + NADPH + H(+) [RHEA:17845]

Sub-pathway: riboflavin from 2-hydroxy-3-oxobutyl phosphate and 5-amino-6-(D-ribitylamino)uracil
Step 1 of 2: 6,7-dimethyl-8-ribityllumazine synthase (EC 2.5.1.78). Genes: ribH (AWM68_04740, A0A163RMI8)
  (2S)-2-hydroxy-3-oxobutyl phosphate + 5-amino-6-(D-ribitylamino)uracil = 6,7-dimethyl-8-(1-D-ribityl)lumazine + phosphate + 2 H2O + H(+) [RHEA:26152]

Not placed at a step:
Other members. Genes: ribH (ABE65_003385, A0A160IIS1)
